Organism: Caldimonas thermodepolymerans. Proteins placed by automatic annotation (unreviewed entries).

Sub-pathway: menaquinol from 1,4-dihydroxy-2-naphthoate
Step 2 of 2: demethylmenaquinone methyltransferase (EC 2.1.1.163); 2-methoxy-6-polyprenyl-1,4-benzoquinol methylase (EC 2.1.1.201). Genes: ubiE (C1702_02730, A0A2S5T8P8)
  a 2-demethylmenaquinol + S-adenosyl-L-methionine = a menaquinol + S-adenosyl-L-homocysteine + H(+) [RHEA:42640]
  a 2-methoxy-6-(all-trans-polyprenyl)benzene-1,4-diol + S-adenosyl-L-methionine = a 5-methoxy-2-methyl-3-(all-trans-polyprenyl)benzene-1,4-diol + S-adenosyl-L-homocysteine + H(+) [RHEA:28286]

Pathway: menaquinone biosynthesis (quinol/quinone metabolism) in Caldimonas thermodepolymerans.
